GMP biosynthesis in Ligilactobacillus salitolerans

Class: Purine metabolism. Proteins placed by automatic annotation (unreviewed entries).

Sub-pathway: GMP from XMP (L-Gln route)
Step 1 of 1: GMP synthase (glutamine-hydrolyzing) (EC 6.3.5.2). Genes: guaA (LFYK43_14860, A0A401IU54)
  XMP + L-glutamine + ATP + H2O = GMP + L-glutamate + AMP + diphosphate + 2 H(+) [RHEA:11680]
